DTTP biosynthesis in Rhizobium altiplani

Class: Pyrimidine metabolism. Proteins placed by automatic annotation (unreviewed entries).

Member: thymidylate synthase (EC 2.1.1.45). Genes: thyA (AS026_14130, A0A120FHV7)
  dUMP + (6R)-5,10-methylene-5,6,7,8-tetrahydrofolate = 7,8-dihydrofolate + dTMP [RHEA:12104]
